One subsystem of AGORA2 Ardenticatena maritima 110S, a genome-scale metabolic model of Ardenticatena maritima 110S, version 2.01: 18 reactions and 6 genes.

- chorismate → 4-hydroxybenzoate + Pyruvate in the cytosol. Chorismate pyruvate lyase (EC 4.1.3.40), no gene assigned.
- 4-hydroxybenzoate + all-trans-Octaprenyl diphosphate → 3-Octaprenyl-4-hydroxybenzoate + Diphosphate in the cytosol. Hydroxybenzoate octaprenyltransferase (EC 2.5.1.39), no gene assigned.
- 3-Octaprenyl-4-hydroxybenzoate + proton → 2-Octaprenylphenol + Carbon dioxide in the cytosol. Octaprenyl-hydroxybenzoate decarboxylase (EC 4.1.1.-), no gene assigned.
- 2-Octaprenylphenol + 2 ATP + 3 Water + Nicotinamide adenine dinucleotide → 2-Octaprenyl-6-hydroxyphenol + 2 ADP + 3 proton + Nicotinamide adenine dinucleotide - reduced + 2 hydrogenphosphate in the cytosol. 2-Octaprenylphenol hydroxylase (anaerobic), no gene assigned.
- 2-Octaprenyl-6-hydroxyphenol + S-Adenosyl-L-methionine → 2-Octaprenyl-6-methoxyphenol + S-Adenosyl-L-homocysteine + proton in the cytosol. 2-octaprenyl-6-hydroxyphenol methylase (EC 2.1.1.222, 2.1.1.64), no gene assigned.
- 2-Octaprenyl-6-methoxyphenol + 2 ATP + 3 Water + Nicotinamide adenine dinucleotide → 2-Octaprenyl-6-methoxy-1,4-benzoquinol + 2 ADP + 3 proton + Nicotinamide adenine dinucleotide - reduced + 2 hydrogenphosphate in the cytosol. 2-octaprenyl-6-methoxyphenol hydroxylase (anaerobic) (EC 1.14.13.-), no gene assigned.
- 2-Octaprenyl-6-methoxy-1,4-benzoquinol + S-Adenosyl-L-methionine → 2-Octaprenyl-3-methyl-6-methoxy- 1,4-benzoquinol + S-Adenosyl-L-homocysteine + proton in the cytosol. 2-Octaprenyl-6-methoxy-benzoquinol methylase (EC 2.1.1.201), no gene assigned.
- 2-Octaprenyl-3-methyl-6-methoxy- 1,4-benzoquinol + 2 ATP + 3 Water + Nicotinamide adenine dinucleotide → 2-Octaprenyl-3-methyl-5-hydroxy-6-methoxy-1,4-benzoquinol + 2 ADP + 3 proton + Nicotinamide adenine dinucleotide - reduced + 2 hydrogenphosphate in the cytosol. 2-Octaprenyl-3-methyl-6-methoxy-1,4-benzoquinol hydroxylase (anaerobic) (EC 1.14.13.-), no gene assigned.
- 2-Octaprenyl-3-methyl-5-hydroxy-6-methoxy-1,4-benzoquinol + S-Adenosyl-L-methionine → S-Adenosyl-L-homocysteine + proton + Ubiquinol-8 in the cytosol. 3-Dimethylubiquinonol 3-methyltransferase (EC 2.1.1.64), no gene assigned.
- chorismate ⇌ Isochorismate in the cytosol. isochorismate synthase (EC 5.4.99.6), encoded by ARMA_RS08460 or ARMA_RS08460.
- 2-Oxoglutarate + proton + Isochorismate → 2-Succinyl-5-enolpyruvyl-6-hydroxy-3-cyclohexene-1-carboxylate + Carbon dioxide in the cytosol. 2-succinyl-5-enolpyruvyl-6-hydroxy-3-cyclohexene-1-carboxylic-acid synthase (EC 2.2.1.9), encoded by ARMA_RS08465 or ARMA_RS08470.
- 2-Succinyl-5-enolpyruvyl-6-hydroxy-3-cyclohexene-1-carboxylate → 2-Succinyl-6-hydroxy-2,4-cyclohexadiene-1-carboxylate + Pyruvate in the cytosol. 2-succinyl-6-hydroxy-2,4-cyclohexadiene-1-carboxylate synthase (EC 4.2.99.20), encoded by ARMA_RS01150.
- 2-Succinyl-6-hydroxy-2,4-cyclohexadiene-1-carboxylate → Water + o-Succinylbenzoate in the cytosol. O-succinylbenzoate-CoA synthase (EC 4.2.1.-), encoded by ARMA_RS16370.
- ATP + Coenzyme A + o-Succinylbenzoate → AMP + Diphosphate + O-Succinylbenzoyl-CoA in the cytosol. o-succinylbenzoate-CoA ligase (EC 6.2.1.26), no gene assigned.
- proton + O-Succinylbenzoyl-CoA → 1,4-Dihydroxy-2-naphthoyl-CoA + Water in the cytosol. 1,4-dihydroxy-2-naphthoyl-CoA synthase, encoded by ARMA_RS08475.
- O-Succinylbenzoyl-CoA → Coenzyme A + 1,4-Dihydroxy-2-naphthoate in the cytosol. naphthoate synthase (EC 4.1.3.36), encoded by ARMA_RS08475.
- 1,4-Dihydroxy-2-naphthoate + proton + all-trans-Octaprenyl diphosphate → 2-Demethylmenaquinol 8 + Carbon dioxide + Diphosphate in the cytosol. 1,4-dihydroxy-2-naphthoate octaprenyltransferase (EC 2.5.1.74), no gene assigned.
- 2-Demethylmenaquinol 8 + S-Adenosyl-L-methionine → S-Adenosyl-L-homocysteine + proton + Menaquinol 8 in the cytosol. S-adenosylmethione:2-demthylmenaquinole methyltransferase (menaquinone 8) (EC 2.1.1.163), no gene assigned.

Genes: ARMA_RS08475, ARMA_RS08460, ARMA_RS08465, ARMA_RS08470, ARMA_RS01150, ARMA_RS16370

Subsystem: Ubiquinone and other terpenoid-quinone biosynthesis